MapMan bin: Coenzyme metabolism > phylloquinone biosynthesis > 1,4-dihydroxy-2-naphtoate-phytyltransferase (MenA/ABC4)
Species: Magnolia biondii
Database: MapMan bin assignment (PLAZA 5.0)
Identifier: 7.14.7
Parent bin: Coenzyme metabolism > phylloquinone biosynthesis

Genes assigned to this bin (1):
- MBI05_g05612_MAGBIO
